Organism: Martinezella multihospitum. Proteins placed by automatic annotation (unreviewed entries).

Sub-pathway: 5-aminolevulinate from glycine
Step 1 of 1: 5-aminolevulinate synthase (EC 2.3.1.37). Genes: GA0061103_6901 (A0A1C3X228)
  succinyl-CoA + glycine + H(+) = 5-aminolevulinate + CO2 + CoA [RHEA:12921]

Sub-pathway: coproporphyrinogen-III from 5-aminolevulinate
Step 1 of 4: porphobilinogen synthase (EC 4.2.1.24). Genes: GA0061103_3195 (A0A1C3V441)
  2 5-aminolevulinate = porphobilinogen + 2 H2O + H(+) [RHEA:24064]
Step 2 of 4: hydroxymethylbilane synthase (EC 2.5.1.61). Genes: hemC (GA0061103_6829, A0A1C3X146)
  4 porphobilinogen + H2O = hydroxymethylbilane + 4 NH4(+) [RHEA:13185]
Step 4 of 4: uroporphyrinogen decarboxylase (EC 4.1.1.37). Genes: hemE (GA0061103_0280, A0A1C3X723)
  uroporphyrinogen III + 4 H(+) = coproporphyrinogen III + 4 CO2 [RHEA:19865]

Sub-pathway: protoporphyrinogen-IX from coproporphyrinogen-III (O2 route)
Step 1 of 1: coproporphyrinogen oxidase (EC 1.3.3.3). Genes: hemF (GA0061103_3620, A0A1C3VER2)
  coproporphyrinogen III + O2 + 2 H(+) = protoporphyrinogen IX + 2 CO2 + 2 H2O [RHEA:18257]

Sub-pathway: protoporphyrin-IX from protoporphyrinogen-IX
Step 1 of 1. Genes: GA0061103_0279 (A0A1C3X6U9)
  protoporphyrinogen IX + 3 A = protoporphyrin IX + 3 AH2 [RHEA:62000]

Pathway: protoporphyrin-IX biosynthesis (porphyrin-containing compound metabolism) in Martinezella multihospitum.
